Galactose metabolism in Lutibaculum baratangense AMV1

Class: Carbohydrate metabolism. Proteins placed by automatic annotation (unreviewed entries).

Member: UDP-glucose 4-epimerase (EC 5.1.3.2). Genes: N177_2696 (V4QWU8)
  UDP-alpha-D-glucose = UDP-alpha-D-galactose [RHEA:22168]
